Pathway: Phenylalanine, tyrosine and tryptophan biosynthesis - Collimonas fungivorans
KEGG pathway cfu00400
Organism: Collimonas fungivorans (Prokaryotes > Bacteria > Betaproteobacteria > Collimonas)
The steps and any description are KEGG's general ones. This genome's genes are matched to them by orthology.
Class: Metabolism > Amino acid metabolism

Shikimate pathway, phosphoenolpyruvate + erythrose-4P => chorismate (module M00022, complete in this genome)
1. Phosphoenolpyruvate + D-Erythrose 4-phosphate => 2-Dehydro-3-deoxy-D-arabino-heptonate 7-phosphate. Phosphoenolpyruvate + D-Erythrose 4-phosphate + H2O <=> 2-Dehydro-3-deoxy-D-arabino-heptonate 7-phosphate + Orthophosphate (R01826, EC 2.5.1.54). Catalysed by 3-deoxy-7-phosphoheptulonate synthase: aroG (CFU_3237).
2. 2-Dehydro-3-deoxy-D-arabino-heptonate 7-phosphate => 3-Dehydroquinate. 2-Dehydro-3-deoxy-D-arabino-heptonate 7-phosphate <=> 3-Dehydroquinate + Orthophosphate (R03083, EC 4.2.3.4). Catalysed by shikimate kinase / 3-dehydroquinate synthase: aroB (CFU_0458).
3. 3-Dehydroquinate <=> 3-Dehydroshikimate. 3-Dehydroquinate <=> 3-Dehydroshikimate + H2O (R03084, EC 4.2.1.10). Catalysed by 3-dehydroquinate dehydratase II: aroQ (CFU_0779).
4. 3-Dehydroshikimate <=> Shikimate. Shikimate + NADP+ <=> 3-Dehydroshikimate + NADPH + H+ (R02413, EC 1.1.1.25). Catalysed by shikimate dehydrogenase: aroE (CFU_0787).
5. Shikimate => Shikimate 3-phosphate. ATP + Shikimate <=> ADP + Shikimate 3-phosphate (R02412, EC 2.7.1.71). Catalysed by shikimate kinase / 3-dehydroquinate synthase: aroB.
6. Shikimate 3-phosphate <=> 5-O-(1-Carboxyvinyl)-3-phosphoshikimate. Phosphoenolpyruvate + Shikimate 3-phosphate <=> Orthophosphate + 5-O-(1-Carboxyvinyl)-3-phosphoshikimate (R03460, EC 2.5.1.19). Catalysed by 3-phosphoshikimate 1-carboxyvinyltransferase: aroO (CFU_3751).
7. 5-O-(1-Carboxyvinyl)-3-phosphoshikimate => Chorismate. 5-O-(1-Carboxyvinyl)-3-phosphoshikimate <=> Chorismate + Orthophosphate (R01714, EC 4.2.3.5). Catalysed by chorismate synthase: aroC (CFU_2906).

Tryptophan biosynthesis, chorismate => tryptophan (module M00023, complete in this genome)
1. Chorismate => Anthranilate. Chorismate + Ammonia <=> Anthranilate + Pyruvate + H2O (R00985, EC 4.1.3.27). Catalysed by anthranilate synthase component I: trpE (CFU_0702); anthranilate synthase component II: trpG (CFU_0701). Alternatively: Chorismate + L-Glutamine <=> Anthranilate + Pyruvate + L-Glutamate (R00986, EC 4.1.3.27). Catalysed by anthranilate synthase component I: trpE; anthranilate synthase component II: trpG.
2. Anthranilate <=> N-(5-Phospho-D-ribosyl)anthranilate. N-(5-Phospho-D-ribosyl)anthranilate + Diphosphate <=> Anthranilate + 5-Phospho-alpha-D-ribose 1-diphosphate (R01073, EC 2.4.2.18). Catalysed by anthranilate phosphoribosyltransferase: trpD (CFU_0700).
3. N-(5-Phospho-D-ribosyl)anthranilate <=> 1-(2-Carboxyphenylamino)-1-deoxy-D-ribulose 5-phosphate (R03509, EC 5.3.1.24). Catalysed by phosphoribosylanthranilate isomerase: trpF (CFU_1872).
4. 1-(2-Carboxyphenylamino)-1-deoxy-D-ribulose 5-phosphate <=> Indoleglycerol phosphate. 1-(2-Carboxyphenylamino)-1-deoxy-D-ribulose 5-phosphate <=> Indoleglycerol phosphate + CO2 + H2O (R03508, EC 4.1.1.48). Catalysed by indole-3-glycerol phosphate synthase: trpC (CFU_0699).
5. Indoleglycerol phosphate <=> L-Tryptophan. L-Serine + Indoleglycerol phosphate <=> L-Tryptophan + D-Glyceraldehyde 3-phosphate + H2O (R02722, EC 4.2.1.20). Catalysed by tryptophan synthase alpha chain: trpA (CFU_1874); tryptophan synthase beta chain: trpB (CFU_1873).

Phenylalanine biosynthesis, chorismate => phenylpyruvate => phenylalanine (module M00024, complete in this genome)
1. Chorismate <=> Prephenate (R01715, EC 5.4.99.5). Catalysed by chorismate mutase / prephenate dehydratase: pheA (CFU_3754).
2. Prephenate => Phenylpyruvate. Prephenate <=> Phenylpyruvate + H2O + CO2 (R01373, EC 4.2.1.51, 4.2.1.91). Catalysed by cyclohexadienyl dehydratase: CFU_4385; chorismate mutase / prephenate dehydratase: pheA.
3. Phenylpyruvate <=> L-Phenylalanine. L-Phenylalanine + 2-Oxoglutarate <=> Phenylpyruvate + L-Glutamate (R00694, EC 2.6.1.57, 2.6.1.9). Catalysed by histidinol-phosphate aminotransferase: hisC (CFU_4237), CFU_3753; aromatic-amino-acid transaminase: tyrB (CFU_3136).

Tyrosine biosynthesis, chorismate => HPP => tyrosine (module M00025, complete in this genome)
1. Chorismate <=> Prephenate. Reaction R01715 (pheA), as in step 1 of module M00024.
2. Prephenate <=> 3-(4-Hydroxyphenyl)pyruvate. Prephenate + NAD+ <=> 3-(4-Hydroxyphenyl)pyruvate + CO2 + NADH + H+ (R01728, EC 1.3.1.12). Catalysed by prephenate dehydrogenase: tyrA (CFU_3752).
3. 3-(4-Hydroxyphenyl)pyruvate <=> L-Tyrosine. L-Tyrosine + 2-Oxoglutarate <=> 3-(4-Hydroxyphenyl)pyruvate + L-Glutamate (R00734, EC 2.6.1.57, 2.6.1.9). Catalysed by histidinol-phosphate aminotransferase: hisC, CFU_3753; aromatic-amino-acid transaminase: tyrB.

Further reactions
Prephenate => L-Arogenate. Oxaloacetate + L-Arogenate <=> L-Aspartate + Prephenate (R01731, EC 2.6.1.57). Catalysed by aromatic-amino-acid transaminase: tyrB.
L-Arogenate => L-Phenylalanine. L-Arogenate <=> L-Phenylalanine + H2O + CO2 (R00691, EC 4.2.1.51, 4.2.1.91). Catalysed by cyclohexadienyl dehydratase: CFU_4385; chorismate mutase / prephenate dehydratase: pheA.
Indoleglycerol phosphate <=> Indole. Indoleglycerol phosphate <=> Indole + D-Glyceraldehyde 3-phosphate (R02340, EC 4.2.1.20). Catalysed by tryptophan synthase alpha chain: trpA; tryptophan synthase beta chain: trpB.
Indole => L-Tryptophan. L-Serine + Indole <=> L-Tryptophan + H2O (R00674, EC 4.2.1.20). Catalysed by tryptophan synthase alpha chain: trpA; tryptophan synthase beta chain: trpB.
L-Phenylalanine => L-Tyrosine. Tetrahydrobiopterin + L-Phenylalanine + Oxygen <=> Dihydrobiopterin + L-Tyrosine + H2O (R01795, EC 1.14.16.1). Catalysed by phenylalanine-4-hydroxylase: pah (CFU_4019).

Modules complete in this genome
Shikimate pathway, phosphoenolpyruvate + erythrose-4P => chorismate (M00022)
Tryptophan biosynthesis, chorismate => tryptophan (M00023)
Phenylalanine biosynthesis, chorismate => phenylpyruvate => phenylalanine (M00024)
Tyrosine biosynthesis, chorismate => HPP => tyrosine (M00025)
